A KEGG organism pathway
Organism: Psychrobacter cryohalolentis (Prokaryotes > Bacteria > other Gammaproteobacteria > Psychrobacter)
Genes are placed on KEGG's reference pathway by orthology. The organism may not use every step.

Reactions:
- 1-Hydroxymethylnaphthalene => 1-Naphthaldehyde. 1-Hydroxymethylnaphthalene + NAD+ <=> 1-Naphthaldehyde + NADH + H+ (R06917, EC 1.1.1.1). Catalysed by S-(hydroxymethyl)glutathione dehydrogenase / alcohol dehydrogenase: Pcryo_1939.
- (2-Naphthyl)methanol => 2-Naphthaldehyde. (2-Naphthyl)methanol + NAD+ <=> 2-Naphthaldehyde + NADH + H+ (R06927, EC 1.1.1.1). Catalysed by S-(hydroxymethyl)glutathione dehydrogenase / alcohol dehydrogenase: Pcryo_1939.

Name of this pathway: Naphthalene degradation - Psychrobacter cryohalolentis
KEGG pathway pcr00626
Class: Metabolism > Xenobiotics biodegradation and metabolism
